Protoporphyrin-IX biosynthesis in Eubucco bourcierii

Class: Porphyrin-containing compound metabolism. Proteins placed by automatic annotation (unreviewed entries).

Sub-pathway: 5-aminolevulinate from glycine
Step 1 of 1: 5-aminolevulinate synthase (EC 2.3.1.37). Genes: Alas1 (EUBBOU_R10645, A0A7K8X4U4)
  succinyl-CoA + glycine + H(+) = 5-aminolevulinate + CO2 + CoA [RHEA:12921]

Sub-pathway: coproporphyrinogen-III from 5-aminolevulinate
Step 1 of 4: porphobilinogen synthase (EC 4.2.1.24). Genes: Alad (EUBBOU_R11290, A0A7K8XVU7)
  2 5-aminolevulinate = porphobilinogen + 2 H2O + H(+) [RHEA:24064]
Step 2 of 4: hydroxymethylbilane synthase (EC 2.5.1.61). Genes: Hmbs (EUBBOU_R03091, A0A7K8XDG8)
  4 porphobilinogen + H2O = hydroxymethylbilane + 4 NH4(+) [RHEA:13185]
Step 3 of 4: uroporphyrinogen-III synthase (EC 4.2.1.75). Genes: Uros (EUBBOU_R05270, A0A7K8X4B7)
  hydroxymethylbilane = uroporphyrinogen III + H2O [RHEA:18965]
Step 4 of 4: uroporphyrinogen decarboxylase (EC 4.1.1.37). Genes: Urod (EUBBOU_R12150, A0A7K8XHY8)
  uroporphyrinogen III + 4 H(+) = coproporphyrinogen III + 4 CO2 [RHEA:19865]
  uroporphyrinogen I + 4 H(+) = coproporphyrinogen I + 4 CO2 [RHEA:31239]

Sub-pathway: protoporphyrinogen-IX from coproporphyrinogen-III (O2 route)
Step 1 of 1: coproporphyrinogen oxidase (EC 1.3.3.3). Genes: Cpox (EUBBOU_R03638, A0A7K8Y032)
  coproporphyrinogen III + O2 + 2 H(+) = protoporphyrinogen IX + 2 CO2 + 2 H2O [RHEA:18257]
